Vitamin B6 metabolism in Aliivibrio sp.
Subsystem of Aliivibrio_sp__A10_bc56__testmultiplegenomes_RAST_fbamodel_SEED_model (TheMEMOLab/SalmonMicrobialGenomeAtlas_SMGA), a genome-scale metabolic model of Aliivibrio sp.. It holds 12 reactions and 9 genes.
The model file names no subsystems; reactions are grouped by the subsystem or pathway that their identifiers have in BiGG, VMH, KEGG or MetaCyc, so a group may be only a fragment of its pathway.

1. pyridoxine 5'-phosphate synthase (rxn04070_c0), EC 2.6.99.2
   1-deoxy-D-xylulose5-phosphate + 3-Amino-2-oxopropyl phosphate => 2 H2O + Phosphate + H+ + Pyridoxine phosphate  (cytosol_0)
   Genes: Aliivibrio_sp._A10_bc56__testmultiplegenomes.RAST.CDS.554

2. Pyridoxine 5-phosphate:oxygen oxidoreductase (deaminating) (rxn00209_c0), EC 1.4.3.5
   O2 + Pyridoxine phosphate => Pyridoxal phosphate + H2O2  (cytosol_0)
   Genes: Aliivibrio_sp._A10_bc56__testmultiplegenomes.RAST.CDS.4052

3. pyridoxal-5'-phosphate phosphohydrolase (rxn00123_c0), EC 3.1.3.74
   H2O + Pyridoxal phosphate => Phosphate + Pyridoxal  (cytosol_0)
   Genes: Aliivibrio_sp._A10_bc56__testmultiplegenomes.RAST.CDS.980

4. ATP:pyridoxal 5'-phosphotransferase (rxn00124_c0), EC 2.7.1.35
   ATP + Pyridoxal => ADP + Pyridoxal phosphate + H+  (cytosol_0)
   Genes: Aliivibrio_sp._A10_bc56__testmultiplegenomes.RAST.CDS.520

5. D-erythrose 4-phosphate:NAD+ oxidoreductase (rxn01331_c0), EC 1.2.1.72
   H2O + NAD + D-Erythrose4-phosphate => NADH + 2 H+ + 4-Phosphoerythronate  (cytosol_0)
   Genes: Aliivibrio_sp._A10_bc56__testmultiplegenomes.RAST.CDS.614

6. 4-phospho-D-erythronate:NAD+ 2-oxidoreductase (rxn02939_c0), EC 1.1.1.290
   NAD + 4-Phosphoerythronate <=> NADH + H+ + 2-Oxo-3-hydroxy-4-phosphobutanoate  (cytosol_0)
   Genes: Aliivibrio_sp._A10_bc56__testmultiplegenomes.RAST.CDS.190

7. O-Phospho-4-hydroxy-L-threonine:2-oxoglutarate aminotransferase (rxn03445_c0), EC 2.6.1.52
   2-Oxoglutarate + 4-(Phosphonooxy)-threonine <=> L-Glutamate + 2-Oxo-3-hydroxy-4-phosphobutanoate  (cytosol_0)
   Genes: Aliivibrio_sp._A10_bc56__testmultiplegenomes.RAST.CDS.1985

8. NAD-dependent threonine 4-phosphate dehydrogenase (rxn03951_c0), EC 1.1.1.262
   NAD + 4-(Phosphonooxy)-threonine <=> NADH + H+ + 2-Amino-3-oxo-4-phosphonooxybutyrate  (cytosol_0)
   Genes: Aliivibrio_sp._A10_bc56__testmultiplegenomes.RAST.CDS.1343

9. O-Phospho-4-hydroxy-L-threonine phospho-lyase (adding water) (rxn03446_c0), EC 4.2.3.1
   H2O + 4-(Phosphonooxy)-threonine => Phosphate + 4-Hydroxy-L-threonine  (cytosol_0)
   Genes: Aliivibrio_sp._A10_bc56__testmultiplegenomes.RAST.CDS.585

10. ATP pyridoxine 5 phosphotransferase (rxn01396_c0), EC 2.7.1.-, 2.7.1.35
   ATP + Pyridoxol => ADP + H+ + Pyridoxine phosphate  (cytosol_0)
   Genes: Aliivibrio_sp._A10_bc56__testmultiplegenomes.RAST.CDS.520

11. ATP:pyridoxal 5'-phosphotransferase (rxn01807_c0), EC 2.7.1.35
   ATP + PM => ADP + H+ + Pyridoxamine phosphate  (cytosol_0)
   Genes: Aliivibrio_sp._A10_bc56__testmultiplegenomes.RAST.CDS.520

12. Pyridoxamine-5'-phosphate:oxygen oxidoreductase (deaminating) (rxn00208_c0), EC 1.4.3.5
   H2O + O2 + Pyridoxamine phosphate => NH3 + Pyridoxal phosphate + H2O2  (cytosol_0)
   Genes: Aliivibrio_sp._A10_bc56__testmultiplegenomes.RAST.CDS.4052